Organism: Petunia axillaris
Source: MapMan bin assignment (PLAZA 5.0)

Genes assigned to this bin (8):
Peaxi162Scf00251g01120, Peaxi162Scf00538g00127, Peaxi162Scf00186g00014, Peaxi162Scf00016g00008, Peaxi162Scf00207g00754, Peaxi162Scf00287g01313, Peaxi162Scf00064g00059, Peaxi162Scf00684g00121

MapMan bin: Solute transport > primary active transport > V-type ATPase complex > membrane V0 subcomplex > subunit c
Identifier: 24.1.1.1.2
Parent bin: Solute transport > primary active transport > V-type ATPase complex > membrane V0 subcomplex
